A KEGG organism pathway
Organism: Rhodococcus rhodochrous (Prokaryotes > Bacteria > Actinomycetota > Rhodococcus)
The steps and any description are KEGG's general ones. This genome's genes are matched to them by orthology.

Genes:
* secA1 (4535765_03333): preprotein translocase subunit SecA [K03070; EC 7.4.2.8]
* secD (4535765_02129): preprotein translocase subunit SecD [K03072]
* secE (4535765_03634): preprotein translocase subunit SecE [K03073]
* secF (4535765_02130): preprotein translocase subunit SecF [K03074]
* secY (4535765_03516): preprotein translocase subunit SecY [K03076]
* ffh (4535765_01905): signal recognition particle protein [K03106; EC 3.6.5.4]
* ftsY (4535765_01901): fused signal recognition particle receptor [K03110]
* tatA (4535765_02621): sec-independent protein translocase protein TatA [K03116]
* tatB (4535765_01354): sec-independent protein translocase protein TatB [K03117]
* tatC (4535765_02622): sec-independent protein translocase protein TatC [K03118]
* yajC (4535765_02128): preprotein translocase subunit YajC [K03210]
* yidC (4535765_00010): YidC/Oxa1 family membrane protein insertase [K03217]

This pathway is Bacterial secretion system - Rhodococcus rhodochrous.
KEGG pathway rrt03070
Class: Environmental Information Processing > Membrane transport

Gram-negative bacteria secrete a wide range of proteins whose functions include biogenesis of organelles, such as pilli and flagella, nutrient acquisition, virulence, and efflux of drugs and other toxins. Six distinct secretion systems have been shown to mediate protein export through the inner and outer membranes of Gram-negative bacteria. These pathways are highly conserved throughout the Gram-negative bacterial species. In Gram-positive bacteria, secreted proteins are commonly translocated across the single membrane by the Sec pathway or the two-arginine (Tat) pathway.
